Fatty acid degradation - Clavelina lepadiformis (light-bulb sea squirt)
KEGG pathway clep00071
Organism: Clavelina lepadiformis (light-bulb sea squirt) (Eukaryotes > Animals > other Chordates > Tunicates)
Genes are placed on KEGG's reference pathway by orthology. The organism may not use every step.
Only part of this genome's gene assignments is listed here.
Class: Metabolism > Lipid metabolism

beta-Oxidation (module M00087, complete in this genome):
1) Palmitoyl-CoA => trans-Hexadec-2-enoyl-CoA. Palmitoyl-CoA + FAD <=> trans-Hexadec-2-enoyl-CoA + FADH2 (R01279, EC 1.3.8.7, 1.3.8.8, 1.3.8.9). Catalysed by acyl-CoA dehydrogenase: 143468945; long-chain-acyl-CoA dehydrogenase: 143469564; very long chain acyl-CoA dehydrogenase: 143446328.
2) trans-Hexadec-2-enoyl-CoA <=> (S)-3-Hydroxyhexadecanoyl-CoA. (S)-3-Hydroxyhexadecanoyl-CoA <=> trans-Hexadec-2-enoyl-CoA + H2O (R04738, EC 4.2.1.17). Catalysed by enoyl-CoA hydratase: 143451497; enoyl-CoA hydratase / long-chain 3-hydroxyacyl-CoA dehydrogenase: 143450153.
3) (S)-3-Hydroxyhexadecanoyl-CoA <=> 3-Oxopalmitoyl-CoA. (S)-3-Hydroxyhexadecanoyl-CoA + NAD+ <=> 3-Oxopalmitoyl-CoA + NADH + H+ (R04737, EC 1.1.1.211, 1.1.1.35). Catalysed by 3-hydroxyacyl-CoA dehydrogenase: 143447912; enoyl-CoA hydratase / long-chain 3-hydroxyacyl-CoA dehydrogenase: 143450153.
4) 3-Oxopalmitoyl-CoA <=> Tetradecanoyl-CoA + Acetyl-CoA. Tetradecanoyl-CoA + Acetyl-CoA <=> CoA + 3-Oxopalmitoyl-CoA (R03991, EC 2.3.1.16). Catalysed by acetyl-CoA acyltransferase 2: 143451717; acetyl-CoA acyltransferase: 143448308.
5) Tetradecanoyl-CoA => trans-Tetradec-2-enoyl-CoA. Tetradecanoyl-CoA + FAD <=> trans-Tetradec-2-enoyl-CoA + FADH2 (R03990, EC 1.3.8.7, 1.3.8.8, 1.3.8.9). Catalysed by acyl-CoA dehydrogenase: 143468945; long-chain-acyl-CoA dehydrogenase: 143469564; very long chain acyl-CoA dehydrogenase: 143446328.
6) trans-Tetradec-2-enoyl-CoA <=> (S)-3-Hydroxytetradecanoyl-CoA. (S)-3-Hydroxytetradecanoyl-CoA <=> trans-Tetradec-2-enoyl-CoA + H2O (R04740, EC 4.2.1.17). Catalysed by enoyl-CoA hydratase: 143451497; enoyl-CoA hydratase / long-chain 3-hydroxyacyl-CoA dehydrogenase: 143450153.
7) (S)-3-Hydroxytetradecanoyl-CoA <=> 3-Oxotetradecanoyl-CoA. (S)-3-Hydroxytetradecanoyl-CoA + NAD+ <=> 3-Oxotetradecanoyl-CoA + NADH (R04739, EC 1.1.1.211, 1.1.1.35). Catalysed by 3-hydroxyacyl-CoA dehydrogenase: 143447912; enoyl-CoA hydratase / long-chain 3-hydroxyacyl-CoA dehydrogenase: 143450153.
8) 3-Oxotetradecanoyl-CoA <=> Lauroyl-CoA + Acetyl-CoA. Lauroyl-CoA + Acetyl-CoA <=> CoA + 3-Oxotetradecanoyl-CoA (R03858, EC 2.3.1.16). Catalysed by acetyl-CoA acyltransferase 2: 143451717; acetyl-CoA acyltransferase: 143448308.
9) Lauroyl-CoA => 2-trans-Dodecenoyl-CoA. Lauroyl-CoA + FAD <=> 2-trans-Dodecenoyl-CoA + FADH2 (R03857, EC 1.3.8.7, 1.3.8.8). Catalysed by acyl-CoA dehydrogenase: 143468945; long-chain-acyl-CoA dehydrogenase: 143469564.
10) 2-trans-Dodecenoyl-CoA <=> (S)-3-Hydroxydodecanoyl-CoA. (S)-3-Hydroxydodecanoyl-CoA <=> 2-trans-Dodecenoyl-CoA + H2O (R04170, EC 4.2.1.17). Catalysed by enoyl-CoA hydratase: 143451497; enoyl-CoA hydratase / long-chain 3-hydroxyacyl-CoA dehydrogenase: 143450153.
11) (S)-3-Hydroxydodecanoyl-CoA <=> 3-Oxododecanoyl-CoA. (S)-3-Hydroxydodecanoyl-CoA + NAD+ <=> 3-Oxododecanoyl-CoA + NADH + H+ (R04741, EC 1.1.1.211, 1.1.1.35). Catalysed by 3-hydroxyacyl-CoA dehydrogenase: 143447912; enoyl-CoA hydratase / long-chain 3-hydroxyacyl-CoA dehydrogenase: 143450153.
12) 3-Oxododecanoyl-CoA <=> Decanoyl-CoA + Acetyl-CoA. Decanoyl-CoA + Acetyl-CoA <=> CoA + 3-Oxododecanoyl-CoA (R04742, EC 2.3.1.16). Catalysed by acetyl-CoA acyltransferase 2: 143451717; acetyl-CoA acyltransferase: 143448308.
13) Decanoyl-CoA => trans-Dec-2-enoyl-CoA. Decanoyl-CoA + FAD <=> trans-Dec-2-enoyl-CoA + FADH2 (R04754, EC 1.3.8.7, 1.3.8.8). Catalysed by acyl-CoA dehydrogenase: 143468945; long-chain-acyl-CoA dehydrogenase: 143469564.
14) trans-Dec-2-enoyl-CoA <=> (S)-Hydroxydecanoyl-CoA. (S)-Hydroxydecanoyl-CoA <=> trans-Dec-2-enoyl-CoA + H2O (R04744, EC 4.2.1.17). Catalysed by enoyl-CoA hydratase: 143451497; enoyl-CoA hydratase / long-chain 3-hydroxyacyl-CoA dehydrogenase: 143450153.
15) (S)-Hydroxydecanoyl-CoA <=> 3-Oxodecanoyl-CoA. (S)-Hydroxydecanoyl-CoA + NAD+ <=> 3-Oxodecanoyl-CoA + NADH + H+ (R04743, EC 1.1.1.211, 1.1.1.35). Catalysed by 3-hydroxyacyl-CoA dehydrogenase: 143447912; enoyl-CoA hydratase / long-chain 3-hydroxyacyl-CoA dehydrogenase: 143450153.
16) 3-Oxodecanoyl-CoA <=> Octanoyl-CoA + Acetyl-CoA. Octanoyl-CoA + Acetyl-CoA <=> CoA + 3-Oxodecanoyl-CoA (R03778, EC 2.3.1.16). Catalysed by acetyl-CoA acyltransferase 2: 143451717; acetyl-CoA acyltransferase: 143448308.
17) Octanoyl-CoA => trans-Oct-2-enoyl-CoA. Octanoyl-CoA + FAD <=> trans-Oct-2-enoyl-CoA + FADH2 (R03777, EC 1.3.8.7, 1.3.8.8). Catalysed by acyl-CoA dehydrogenase: 143468945; long-chain-acyl-CoA dehydrogenase: 143469564.
18) trans-Oct-2-enoyl-CoA <=> (S)-3-Hydroxyoctanoyl-CoA. (S)-3-Hydroxyoctanoyl-CoA <=> trans-Oct-2-enoyl-CoA + H2O (R04746, EC 4.2.1.17). Catalysed by enoyl-CoA hydratase: 143451497; enoyl-CoA hydratase / long-chain 3-hydroxyacyl-CoA dehydrogenase: 143450153.
19) (S)-3-Hydroxyoctanoyl-CoA <=> 3-Oxooctanoyl-CoA. (S)-3-Hydroxyoctanoyl-CoA + NAD+ <=> 3-Oxooctanoyl-CoA + NADH + H+ (R04745, EC 1.1.1.211, 1.1.1.35). Catalysed by 3-hydroxyacyl-CoA dehydrogenase: 143447912; enoyl-CoA hydratase / long-chain 3-hydroxyacyl-CoA dehydrogenase: 143450153.
20) 3-Oxooctanoyl-CoA <=> Hexanoyl-CoA + Acetyl-CoA. Hexanoyl-CoA + Acetyl-CoA <=> CoA + 3-Oxooctanoyl-CoA (R04747, EC 2.3.1.16). Catalysed by acetyl-CoA acyltransferase 2: 143451717; acetyl-CoA acyltransferase: 143448308.
21) Hexanoyl-CoA => trans-Hex-2-enoyl-CoA. Hexanoyl-CoA + FAD <=> trans-Hex-2-enoyl-CoA + FADH2 (R04751, EC 1.3.8.1, 1.3.8.7, 1.3.8.8). Catalysed by butyryl-CoA dehydrogenase: 143465105; acyl-CoA dehydrogenase: 143468945; long-chain-acyl-CoA dehydrogenase: 143469564.
22) trans-Hex-2-enoyl-CoA <=> (S)-Hydroxyhexanoyl-CoA. (S)-Hydroxyhexanoyl-CoA <=> trans-Hex-2-enoyl-CoA + H2O (R04749, EC 4.2.1.17). Catalysed by enoyl-CoA hydratase: 143451497; enoyl-CoA hydratase / long-chain 3-hydroxyacyl-CoA dehydrogenase: 143450153.
23) (S)-Hydroxyhexanoyl-CoA <=> 3-Oxohexanoyl-CoA. (S)-Hydroxyhexanoyl-CoA + NAD+ <=> 3-Oxohexanoyl-CoA + NADH + H+ (R04748, EC 1.1.1.211, 1.1.1.35). Catalysed by 3-hydroxyacyl-CoA dehydrogenase: 143447912; enoyl-CoA hydratase / long-chain 3-hydroxyacyl-CoA dehydrogenase: 143450153.
24) 3-Oxohexanoyl-CoA <=> Butanoyl-CoA + Acetyl-CoA. Acetyl-CoA + Butanoyl-CoA <=> CoA + 3-Oxohexanoyl-CoA (R01177, EC 2.3.1.16). Catalysed by acetyl-CoA acyltransferase 2: 143451717; acetyl-CoA acyltransferase: 143448308.
25) Butanoyl-CoA => Crotonoyl-CoA. Butanoyl-CoA + FAD <=> FADH2 + Crotonoyl-CoA (R01175, EC 1.3.8.1, 1.3.8.7). Catalysed by butyryl-CoA dehydrogenase: 143465105; acyl-CoA dehydrogenase: 143468945.
26) Crotonoyl-CoA <=> (S)-3-Hydroxybutanoyl-CoA. (S)-3-Hydroxybutanoyl-CoA <=> Crotonoyl-CoA + H2O (R03026, EC 4.2.1.17). Catalysed by enoyl-CoA hydratase: 143451497; enoyl-CoA hydratase / long-chain 3-hydroxyacyl-CoA dehydrogenase: 143450153.
27) (S)-3-Hydroxybutanoyl-CoA <=> Acetoacetyl-CoA. (S)-3-Hydroxybutanoyl-CoA + NAD+ <=> Acetoacetyl-CoA + NADH + H+ (R01975, EC 1.1.1.35). Catalysed by 3-hydroxyacyl-CoA dehydrogenase: 143447912.
28) Acetoacetyl-CoA <=> Acetyl-CoA. 2 Acetyl-CoA <=> CoA + Acetoacetyl-CoA (R00238, EC 2.3.1.16). Catalysed by acetyl-CoA acyltransferase 2: 143451717; acetyl-CoA acyltransferase: 143448308.

Further reactions:
  L-Palmitoylcarnitine => Palmitoyl-CoA. Palmitoyl-CoA + L-Carnitine <=> CoA + L-Palmitoylcarnitine (R01923, EC 2.3.1.21). Catalysed by carnitine O-palmitoyltransferase 2: 143464893.
  Glutaryl-CoA => Crotonoyl-CoA. Glutaryl-CoA + FAD <=> FADH2 + Crotonoyl-CoA + CO2 (R02487, EC 1.3.8.6). Catalysed by glutaryl-CoA dehydrogenase: 143460416.
  Primary alcohol <=> Aldehyde. Primary alcohol + NAD+ <=> Aldehyde + NADH + H+ (R00623, EC 1.1.1.1). Catalysed by S-(hydroxymethyl)glutathione dehydrogenase / alcohol dehydrogenase: 143460207.
  Aldehyde <=> Fatty acid. Aldehyde + NAD+ + H2O <=> Fatty acid + NADH + H+ (R00631, EC 1.2.1.3). Catalysed by aldehyde dehydrogenase family 9 member A1: 143469793; aldehyde dehydrogenase family 7 member A1: 143463234.

Modules complete in this genome:
  beta-Oxidation (M00087)
